A KEGG organism pathway
Organism: Comamonas flocculans (Prokaryotes > Bacteria > Betaproteobacteria > Comamonas)
The steps and any description are KEGG's general ones. This genome's genes are matched to them by orthology.

Reactions
3-Oxo-OPC8-CoA => OPC6-CoA. OPC6-CoA + Acetyl-CoA <=> CoA + 3-Oxo-OPC8-CoA (R07891, EC 2.3.1.16). Catalysed by acetyl-CoA acyltransferase: FOZ74_09715, FOZ74_14265.
3-Oxo-OPC6-CoA => OPC4-CoA. OPC4-CoA + Acetyl-CoA <=> CoA + 3-Oxo-OPC6-CoA (R07895, EC 2.3.1.16). Catalysed by acetyl-CoA acyltransferase: FOZ74_09715, FOZ74_14265.
3-Oxo-OPC4-CoA => (+)-7-Isojasmonic acid CoA. (+)-7-Isojasmonic acid CoA + Acetyl-CoA <=> CoA + 3-Oxo-OPC4-CoA (R07899, EC 2.3.1.16). Catalysed by acetyl-CoA acyltransferase: FOZ74_09715, FOZ74_14265.
Phosphatidylcholine => (9Z,12Z,15Z)-Octadecatrienoic acid. Phosphatidylcholine + H2O <=> 1-Acyl-sn-glycero-3-phosphocholine + (9Z,12Z,15Z)-Octadecatrienoic acid (R07859, EC 3.1.1.4). Catalysed by phospholipase A1/A2: FOZ74_06200.
Phosphatidylcholine => (9Z,12Z,15Z)-Octadecatrienoic acid. Phosphatidylcholine + H2O <=> 2-Acyl-sn-glycero-3-phosphocholine + (9Z,12Z,15Z)-Octadecatrienoic acid (R07860, EC 3.1.1.32). Catalysed by phospholipase A1/A2: FOZ74_06200; cGAMP-activated phospholipase: FOZ74_04310.

This pathway is alpha-Linolenic acid metabolism - Comamonas flocculans.
KEGG pathway cof00592
Class: Metabolism > Lipid metabolism
